EMBL GEMs Pararhodospirillum photometricum DSM 122: Glycine, serine, alanine, and threonine metabolism
Organism: Pararhodospirillum photometricum DSM 122
3 reactions and 2 genes.
The model file names no subsystems; reactions are grouped by the subsystem or pathway that their identifiers have in BiGG, VMH, KEGG or MetaCyc, so a group may be only a fragment of its pathway.

- L-Homoserine + NAD+ <-> L-Aspartate 4-semialdehyde + H+ + NADH in the cytosol. HSDx (EC 1.1.1.3), encoded by WP_041794688.1.
- L-Allo-threonine -> Acetaldehyde + Glycine in the cytosol. L-allo-Threonine Aldolase (EC 4.1.2.5), encoded by WP_014415298.1.
- L-Threonine -> Acetaldehyde + Glycine in the cytosol. Threonine aldolase (EC 4.1.2.5), encoded by WP_014415298.1.